Organism: Nitrosococcus wardiae. Proteins placed by automatic annotation (unreviewed entries).

Member: glycerol-3-phosphate dehydrogenase [NAD(P)(+)] (EC 1.1.1.94); glycerol-3-phosphate dehydrogenase (NAD(+)) (EC 1.1.1.8). Genes: gpsA (E3U44_03980, A0A4P7BXC6)
  sn-glycerol 3-phosphate + NAD(+) = dihydroxyacetone phosphate + NADH + H(+) [RHEA:11092]
  sn-glycerol 3-phosphate + NADP(+) = dihydroxyacetone phosphate + NADPH + H(+) [RHEA:11096]

Pathway: glycerophospholipid metabolism (membrane lipid metabolism) in Nitrosococcus wardiae.
